Alanine, aspartate and glutamate metabolism in Sporosarcina sp.
Subsystem of Sporosarcina_sp__MAG_02__testmultiplegenomes_RAST_fbamodel_SEED_model (TheMEMOLab/SalmonMicrobialGenomeAtlas_SMGA), a genome-scale metabolic model of Sporosarcina sp.. It holds 11 reactions and 17 genes.
The model file names no subsystems; reactions are grouped by the subsystem or pathway that their identifiers have in BiGG, VMH, KEGG or MetaCyc, so a group may be only a fragment of its pathway.

1. Succinate-semialdehyde:NADP+ oxidoreductase, EC 1.2.1.16, 1.2.1.79
   H2O + NADP + 4-Oxobutanoate -> NADPH + Succinate + 2 H+  (cytosol_0)
   Genes: Sporosarcina_sp._MAG_02__testmultiplegenomes.RAST.CDS.2397

2. Carbon dioxide ammonia ligase ADP forming carbamate phosphorylating, EC 6.3.4.16, 6.3.4.16-
   H2O + 2 ATP + CO2 + NH3 -> 2 ADP + Phosphate + 3 H+ + Carbamoylphosphate  (cytosol_0)
   Genes: Sporosarcina_sp._MAG_02__testmultiplegenomes.RAST.CDS.821

3. L-Alanine:NAD+ oxidoreductase (deaminating), EC 1.4.1.1
   H2O + NAD + L-Alanine <-> NADH + NH3 + Pyruvate + H+  (cytosol_0)
   Genes: Sporosarcina_sp._MAG_02__testmultiplegenomes.RAST.CDS.3038

4. L-Aspartate ammonia-lyase, EC 3.5.1.38, 4.3.1.1
   L-Aspartate <-> NH3 + Fumarate  (cytosol_0)
   Genes: Sporosarcina_sp._MAG_02__testmultiplegenomes.RAST.CDS.167

5. S 1 pyrroline 5 carboxylate NADP plus oxidoreductase, EC 1.5.1.12
   2 H2O + NADP + 1-Pyrroline-5-carboxylate <-> NADPH + L-Glutamate + H+  (cytosol_0)
   Genes: Sporosarcina_sp._MAG_02__testmultiplegenomes.RAST.CDS.1690

6. L-Glutamate:NAD+ oxidoreductase (deaminating), EC 1.4.1.2, 1.4.1.3, 1.4.1.4
   H2O + NAD + L-Glutamate <-> NADH + NH3 + 2-Oxoglutarate + H+  (cytosol_0)
   Genes: Sporosarcina_sp._MAG_02__testmultiplegenomes.RAST.CDS.1692

7. L-Glutamate:NADP+ oxidoreductase (deaminating), EC 1.4.1.3, 1.4.1.4
   H2O + NADP + L-Glutamate <-> NADPH + NH3 + 2-Oxoglutarate + H+  (cytosol_0)
   Genes: (Sporosarcina_sp._MAG_02__testmultiplegenomes.RAST.CDS.1940 or Sporosarcina_sp._MAG_02__testmultiplegenomes.RAST.CDS.1000) or Sporosarcina_sp._MAG_02__testmultiplegenomes.RAST.CDS.973

8. L-Aspartate:2-oxoglutarate aminotransferase, EC 2.6.1.1
   2-Oxoglutarate + L-Aspartate <-> L-Glutamate + Oxaloacetate  (cytosol_0)
   Genes: Sporosarcina_sp._MAG_02__testmultiplegenomes.RAST.CDS.2494 or (Sporosarcina_sp._MAG_02__testmultiplegenomes.RAST.CDS.1485 or Sporosarcina_sp._MAG_02__testmultiplegenomes.RAST.CDS.1786 or Sporosarcina_sp._MAG_02__testmultiplegenomes.RAST.CDS.1846 or Sporosarcina_sp._MAG_02__testmultiplegenomes.RAST.CDS.211)

9. L-Glutamate:ammonia ligase (ADP-forming), EC 6.3.1.2
   ATP + NH3 + L-Glutamate -> ADP + Phosphate + L-Glutamine + H+  (cytosol_0)
   Genes: Sporosarcina_sp._MAG_02__testmultiplegenomes.RAST.CDS.1008

10. L-Glutamine amidohydrolase, EC 3.5.1.2, 3.5.1.38, 6.3.5.4
   H2O + L-Glutamine -> NH3 + L-Glutamate  (cytosol_0)
   Genes: Sporosarcina_sp._MAG_02__testmultiplegenomes.RAST.CDS.1737 or Sporosarcina_sp._MAG_02__testmultiplegenomes.RAST.CDS.1738

11. L-Glutamate:NADP+ oxidoreductase (transaminating), EC 1.4.1.13
   NADP + 2 L-Glutamate <-> NADPH + 2-Oxoglutarate + L-Glutamine + H+  (cytosol_0)
   Genes: Sporosarcina_sp._MAG_02__testmultiplegenomes.RAST.CDS.1000 or Sporosarcina_sp._MAG_02__testmultiplegenomes.RAST.CDS.1940

Genes: Sporosarcina_sp._MAG_02__testmultiplegenomes.RAST.CDS.2397, Sporosarcina_sp._MAG_02__testmultiplegenomes.RAST.CDS.1692, Sporosarcina_sp._MAG_02__testmultiplegenomes.RAST.CDS.1008, Sporosarcina_sp._MAG_02__testmultiplegenomes.RAST.CDS.821, Sporosarcina_sp._MAG_02__testmultiplegenomes.RAST.CDS.1737, Sporosarcina_sp._MAG_02__testmultiplegenomes.RAST.CDS.1738, Sporosarcina_sp._MAG_02__testmultiplegenomes.RAST.CDS.1940, Sporosarcina_sp._MAG_02__testmultiplegenomes.RAST.CDS.1000, Sporosarcina_sp._MAG_02__testmultiplegenomes.RAST.CDS.973, Sporosarcina_sp._MAG_02__testmultiplegenomes.RAST.CDS.3038, Sporosarcina_sp._MAG_02__testmultiplegenomes.RAST.CDS.2494, Sporosarcina_sp._MAG_02__testmultiplegenomes.RAST.CDS.1485, Sporosarcina_sp._MAG_02__testmultiplegenomes.RAST.CDS.1786, Sporosarcina_sp._MAG_02__testmultiplegenomes.RAST.CDS.1846, Sporosarcina_sp._MAG_02__testmultiplegenomes.RAST.CDS.211, Sporosarcina_sp._MAG_02__testmultiplegenomes.RAST.CDS.167, Sporosarcina_sp._MAG_02__testmultiplegenomes.RAST.CDS.1690